L-methionine biosynthesis via de novo pathway in Lentithecium fluviatile CBS 122367

Class: Amino-acid biosynthesis. Proteins placed by automatic annotation (unreviewed entries).

Sub-pathway: L-homoserine from L-aspartate
Step 2 of 3: aspartate-semialdehyde dehydrogenase (EC 1.2.1.11). Genes: K458DRAFT_285372 (A0A6G1JLV4)
  L-aspartate 4-semialdehyde + phosphate + NADP(+) = 4-phospho-L-aspartate + NADPH + H(+) [RHEA:24284]
Step 3 of 3: homoserine dehydrogenase (EC 1.1.1.3). Genes: K458DRAFT_295902 (A0A6G1J9Q2)
  L-homoserine + NADP(+) = L-aspartate 4-semialdehyde + NADPH + H(+) [RHEA:15761]

Not placed at a step:
Other members. Genes: K458DRAFT_426096 (A0A6G1JK69)
